Organism: Xenorhabdus khoisanae. Proteins placed by automatic annotation (unreviewed entries).

Sub-pathway: 1,4-dihydroxy-2-naphthoate from chorismate
Step 1 of 7: isochorismate synthase (EC 5.4.4.2). Genes: menF (AB204_08825, A0A0J5FUB2)
  chorismate = isochorismate [RHEA:18985]
Step 2 of 7: 2-succinyl-5-enolpyruvyl-6-hydroxy-3-cyclohexene-1-carboxylic-acid synthase (EC 2.2.1.9). Genes: menD (AB204_08800, A0A0J5IQK5)
  isochorismate + 2-oxoglutarate + H(+) = 5-enolpyruvoyl-6-hydroxy-2-succinyl-cyclohex-3-ene-1-carboxylate + CO2 [RHEA:25593]
Step 3 of 7: 2-succinyl-6-hydroxy-2,4-cyclohexadiene-1-carboxylate synthase (EC 4.2.99.20). Genes: menH (AB204_08795, A0A0J5FTM1)
  5-enolpyruvoyl-6-hydroxy-2-succinyl-cyclohex-3-ene-1-carboxylate = (1R,6R)-6-hydroxy-2-succinyl-cyclohexa-2,4-diene-1-carboxylate + pyruvate [RHEA:25597]
Step 4 of 7: o-succinylbenzoate synthase (EC 4.2.1.113). Genes: menC (AB204_08785, A0A0J5FU77)
  (1R,6R)-6-hydroxy-2-succinyl-cyclohexa-2,4-diene-1-carboxylate = 2-succinylbenzoate + H2O [RHEA:10196]
Step 6 of 7: 1,4-dihydroxy-2-naphthoyl-CoA synthase (EC 4.1.3.36). Genes: menB (AB204_08790, A0A0J5FT65)
  2-succinylbenzoyl-CoA + H(+) = 1,4-dihydroxy-2-naphthoyl-CoA + H2O [RHEA:26562]

Pathway: 1,4-dihydroxy-2-naphthoate biosynthesis (quinol/quinone metabolism) in Xenorhabdus khoisanae.
